A KEGG organism pathway
Organism: Arcobacter acticola (Prokaryotes > Bacteria > Campylobacterota > Arcobacter)
The steps and any description are KEGG's general ones. This genome's genes are matched to them by orthology.

Reactions:
L-Methionine => S-Adenosyl-L-methionine. Orthophosphate + Diphosphate + S-Adenosyl-L-methionine <=> ATP + L-Methionine + H2O (R00177, EC 2.5.1.6). Catalysed by S-adenosylmethionine synthetase: metK (AACT_0713).
3-Dehydroshikimate => 3,5-Dehydroshikimate. 3-Dehydroshikimate + NADP+ <=> 3,5-Dehydroshikimate + NADPH + H+ (R12885, EC 1.1.1.25). Catalysed by shikimate dehydrogenase: aroE (AACT_1683).

This pathway is Biosynthesis of various plant secondary metabolites - Arcobacter acticola.
KEGG pathway paco00999
Class: Metabolism > Biosynthesis of other secondary metabolites
